Organism: Solanum tuberosum
Source: MapMan bin assignment (PLAZA 5.0)

Genes assigned to this bin (1):
- PGSC0003DMG404020840

MapMan bin: RNA processing > RNA surveillance > exosome complex > associated co-factor activities > SUPERKILLER (SKI) regulation complex > RNA helicase component SKI2
Identifier: 16.4.1.2.6.1
Parent bin: RNA processing > RNA surveillance > exosome complex > associated co-factor activities > SUPERKILLER (SKI) regulation complex
